Fatty acid biosynthesis - Francisella marina
KEGG pathway fmi00061
Organism: Francisella marina (Prokaryotes > Bacteria > other Gammaproteobacteria > Francisella)
Genes are placed on KEGG's reference pathway by orthology. The organism may not use every step.
Class: Metabolism > Lipid metabolism

[Fatty acid biosynthesis, elongation (module M00083, complete in this genome)]
Step 1: Acetyl-[acyl-carrier protein] + Malonyl-[acyl-carrier protein] => Acetoacetyl-[acp]. Acetyl-[acyl-carrier protein] + Malonyl-[acyl-carrier protein] <=> Acetoacetyl-[acp] + CO2 + Acyl-carrier protein (R04355, EC 2.3.1.179, 2.3.1.41). Catalysed by 3-oxoacyl-[acyl-carrier-protein] synthase I: F0R74_06995; 3-oxoacyl-[acyl-carrier-protein] synthase II: fabF (F0R74_05490), F0R74_06980.
Step 2: Acetoacetyl-[acp] <=> (3R)-3-Hydroxybutanoyl-[acyl-carrier protein]. (3R)-3-Hydroxybutanoyl-[acyl-carrier protein] + NADP+ <=> Acetoacetyl-[acp] + NADPH + H+ (R04533, EC 1.1.1.100). Catalysed by 3-oxoacyl-[acyl-carrier protein] reductase: F0R74_03390, fabG (F0R74_05480), fabG (F0R74_06985).
Step 3: (3R)-3-Hydroxybutanoyl-[acyl-carrier protein] <=> But-2-enoyl-[acyl-carrier protein]. (3R)-3-Hydroxybutanoyl-[acyl-carrier protein] <=> But-2-enoyl-[acyl-carrier protein] + H2O (R04428, EC 4.2.1.59). Catalysed by 3-hydroxyacyl-[acyl-carrier-protein] dehydratase: fabZ (F0R74_06320), F0R74_07030.
Step 4: But-2-enoyl-[acyl-carrier protein] <=> Butyryl-[acp]. Butyryl-[acp] + NAD+ <=> But-2-enoyl-[acyl-carrier protein] + NADH + H+ (R04429, EC 1.3.1.9). Catalysed by enoyl-[acyl-carrier protein] reductase I: F0R74_04895. Alternatively: Butyryl-[acp] + NADP+ <=> But-2-enoyl-[acyl-carrier protein] + NADPH + H+ (R04430, EC 1.3.1.10). Catalysed by enoyl-[acyl-carrier protein] reductase I: F0R74_04895.
Step 5: Butyryl-[acp] + Malonyl-[acyl-carrier protein] => 3-Oxohexanoyl-[acp]. Butyryl-[acp] + Malonyl-[acyl-carrier protein] <=> 3-Oxohexanoyl-[acp] + CO2 + Acyl-carrier protein (R04952, EC 2.3.1.179, 2.3.1.41). Catalysed by 3-oxoacyl-[acyl-carrier-protein] synthase I: F0R74_06995; 3-oxoacyl-[acyl-carrier-protein] synthase II: fabF, F0R74_06980.
Step 6: 3-Oxohexanoyl-[acp] <=> (3R)-3-Hydroxyhexanoyl-[acyl-carrier protein]. (3R)-3-Hydroxyhexanoyl-[acyl-carrier protein] + NADP+ <=> 3-Oxohexanoyl-[acp] + NADPH + H+ (R04953, EC 1.1.1.100). Catalysed by 3-oxoacyl-[acyl-carrier protein] reductase: F0R74_03390, fabG.
Step 7: (3R)-3-Hydroxyhexanoyl-[acyl-carrier protein] <=> trans-Hex-2-enoyl-[acp]. (3R)-3-Hydroxyhexanoyl-[acyl-carrier protein] <=> trans-Hex-2-enoyl-[acp] + H2O (R04954, EC 4.2.1.59). Catalysed by 3-hydroxyacyl-[acyl-carrier-protein] dehydratase: fabZ, F0R74_07030.
Step 8: trans-Hex-2-enoyl-[acp] <=> Hexanoyl-[acp]. Hexanoyl-[acp] + NAD+ <=> trans-Hex-2-enoyl-[acp] + NADH + H+ (R04955, EC 1.3.1.9). Catalysed by enoyl-[acyl-carrier protein] reductase I: F0R74_04895. Alternatively: Hexanoyl-[acp] + NADP+ <=> trans-Hex-2-enoyl-[acp] + NADPH + H+ (R04956, EC 1.3.1.10). Catalysed by enoyl-[acyl-carrier protein] reductase I: F0R74_04895.
Step 9: Hexanoyl-[acp] + Malonyl-[acyl-carrier protein] => 3-Oxooctanoyl-[acp]. Hexanoyl-[acp] + Malonyl-[acyl-carrier protein] <=> 3-Oxooctanoyl-[acp] + CO2 + Acyl-carrier protein (R04957, EC 2.3.1.179, 2.3.1.41). Catalysed by 3-oxoacyl-[acyl-carrier-protein] synthase I: F0R74_06995; 3-oxoacyl-[acyl-carrier-protein] synthase II: fabF, F0R74_06980.
Step 10: 3-Oxooctanoyl-[acp] <=> (3R)-3-Hydroxyoctanoyl-[acyl-carrier protein]. (3R)-3-Hydroxyoctanoyl-[acyl-carrier protein] + NADP+ <=> 3-Oxooctanoyl-[acp] + NADPH + H+ (R04536, EC 1.1.1.100). Catalysed by 3-oxoacyl-[acyl-carrier protein] reductase: F0R74_03390, fabG.
Step 11: (3R)-3-Hydroxyoctanoyl-[acyl-carrier protein] <=> trans-Oct-2-enoyl-[acp]. (3R)-3-Hydroxyoctanoyl-[acyl-carrier protein] <=> trans-Oct-2-enoyl-[acp] + H2O (R04537, EC 4.2.1.59). Catalysed by 3-hydroxyacyl-[acyl-carrier-protein] dehydratase: fabZ, F0R74_07030.
Step 12: trans-Oct-2-enoyl-[acp] <=> Octanoyl-[acp]. Octanoyl-[acp] + NAD+ <=> trans-Oct-2-enoyl-[acp] + NADH + H+ (R04958, EC 1.3.1.9). Catalysed by enoyl-[acyl-carrier protein] reductase I: F0R74_04895. Alternatively: Octanoyl-[acp] + NADP+ <=> trans-Oct-2-enoyl-[acp] + NADPH + H+ (R04959, EC 1.3.1.10). Catalysed by enoyl-[acyl-carrier protein] reductase I: F0R74_04895.
Step 13: Octanoyl-[acp] + Malonyl-[acyl-carrier protein] => 3-Oxodecanoyl-[acp]. Octanoyl-[acp] + Malonyl-[acyl-carrier protein] <=> 3-Oxodecanoyl-[acp] + CO2 + Acyl-carrier protein (R04960, EC 2.3.1.179, 2.3.1.41). Catalysed by 3-oxoacyl-[acyl-carrier-protein] synthase I: F0R74_06995; 3-oxoacyl-[acyl-carrier-protein] synthase II: fabF, F0R74_06980.
Step 14: 3-Oxodecanoyl-[acp] <=> (3R)-3-Hydroxydecanoyl-[acyl-carrier protein]. (3R)-3-Hydroxydecanoyl-[acyl-carrier protein] + NADP+ <=> 3-Oxodecanoyl-[acp] + NADPH (R04534, EC 1.1.1.100). Catalysed by 3-oxoacyl-[acyl-carrier protein] reductase: F0R74_03390, fabG.
Step 15: (3R)-3-Hydroxydecanoyl-[acyl-carrier protein] <=> trans-Dec-2-enoyl-[acp]. (3R)-3-Hydroxydecanoyl-[acyl-carrier protein] <=> trans-Dec-2-enoyl-[acp] + H2O (R04535, EC 4.2.1.59). Catalysed by 3-hydroxyacyl-[acyl-carrier-protein] dehydratase: fabZ, F0R74_07030.
Step 16: trans-Dec-2-enoyl-[acp] <=> Decanoyl-[acp]. Decanoyl-[acp] + NAD+ <=> trans-Dec-2-enoyl-[acp] + NADH + H+ (R04961, EC 1.3.1.9). Catalysed by enoyl-[acyl-carrier protein] reductase I: F0R74_04895. Alternatively: Decanoyl-[acp] + NADP+ <=> trans-Dec-2-enoyl-[acp] + NADPH + H+ (R04962, EC 1.3.1.10). Catalysed by enoyl-[acyl-carrier protein] reductase I: F0R74_04895.
Step 17: Decanoyl-[acp] + Malonyl-[acyl-carrier protein] => 3-Oxododecanoyl-[acp]. Decanoyl-[acp] + Malonyl-[acyl-carrier protein] <=> 3-Oxododecanoyl-[acp] + CO2 + Acyl-carrier protein (R04963, EC 2.3.1.179, 2.3.1.41). Catalysed by 3-oxoacyl-[acyl-carrier-protein] synthase I: F0R74_06995; 3-oxoacyl-[acyl-carrier-protein] synthase II: fabF, F0R74_06980.
Step 18: 3-Oxododecanoyl-[acp] <=> (3R)-3-Hydroxydodecanoyl-[acyl-carrier protein]. (3R)-3-Hydroxydodecanoyl-[acyl-carrier protein] + NADP+ <=> 3-Oxododecanoyl-[acp] + NADPH + H+ (R04964, EC 1.1.1.100). Catalysed by 3-oxoacyl-[acyl-carrier protein] reductase: F0R74_03390, fabG.
Step 19: (3R)-3-Hydroxydodecanoyl-[acyl-carrier protein] <=> trans-Dodec-2-enoyl-[acp]. (3R)-3-Hydroxydodecanoyl-[acyl-carrier protein] <=> trans-Dodec-2-enoyl-[acp] + H2O (R04965, EC 4.2.1.59). Catalysed by 3-hydroxyacyl-[acyl-carrier-protein] dehydratase: fabZ, F0R74_07030.
Step 20: trans-Dodec-2-enoyl-[acp] <=> Dodecanoyl-[acyl-carrier protein]. Dodecanoyl-[acyl-carrier protein] + NAD+ <=> trans-Dodec-2-enoyl-[acp] + NADH + H+ (R04724, EC 1.3.1.9). Catalysed by enoyl-[acyl-carrier protein] reductase I: F0R74_04895. Alternatively: Dodecanoyl-[acyl-carrier protein] + NADP+ <=> trans-Dodec-2-enoyl-[acp] + NADPH + H+ (R04725, EC 1.3.1.10). Catalysed by enoyl-[acyl-carrier protein] reductase I: F0R74_04895.
Step 21: Dodecanoyl-[acyl-carrier protein] + Malonyl-[acyl-carrier protein] => 3-Oxotetradecanoyl-[acp]. Dodecanoyl-[acyl-carrier protein] + Malonyl-[acyl-carrier protein] <=> 3-Oxotetradecanoyl-[acp] + CO2 + Acyl-carrier protein (R04726, EC 2.3.1.179, 2.3.1.41). Catalysed by 3-oxoacyl-[acyl-carrier-protein] synthase I: F0R74_06995; 3-oxoacyl-[acyl-carrier-protein] synthase II: fabF, F0R74_06980.
Step 22: 3-Oxotetradecanoyl-[acp] <=> (3R)-3-Hydroxytetradecanoyl-[acyl-carrier protein]. (3R)-3-Hydroxytetradecanoyl-[acyl-carrier protein] + NADP+ <=> 3-Oxotetradecanoyl-[acp] + NADPH + H+ (R04566, EC 1.1.1.100). Catalysed by 3-oxoacyl-[acyl-carrier protein] reductase: F0R74_03390, fabG.
Step 23: (3R)-3-Hydroxytetradecanoyl-[acyl-carrier protein] <=> trans-Tetradec-2-enoyl-[acp]. (3R)-3-Hydroxytetradecanoyl-[acyl-carrier protein] <=> trans-Tetradec-2-enoyl-[acp] + H2O (R04568, EC 4.2.1.59). Catalysed by 3-hydroxyacyl-[acyl-carrier-protein] dehydratase: fabZ, F0R74_07030.
Step 24: trans-Tetradec-2-enoyl-[acp] <=> Tetradecanoyl-[acp]. Tetradecanoyl-[acp] + NAD+ <=> trans-Tetradec-2-enoyl-[acp] + NADH + H+ (R04966, EC 1.3.1.9). Catalysed by enoyl-[acyl-carrier protein] reductase I: F0R74_04895. Alternatively: Tetradecanoyl-[acp] + NADP+ <=> trans-Tetradec-2-enoyl-[acp] + NADPH + H+ (R04967, EC 1.3.1.10). Catalysed by enoyl-[acyl-carrier protein] reductase I: F0R74_04895.
Step 25: Tetradecanoyl-[acp] + Malonyl-[acyl-carrier protein] => 3-Oxohexadecanoyl-[acp]. Tetradecanoyl-[acp] + Malonyl-[acyl-carrier protein] <=> 3-Oxohexadecanoyl-[acp] + CO2 + Acyl-carrier protein (R04968, EC 2.3.1.179, 2.3.1.41). Catalysed by 3-oxoacyl-[acyl-carrier-protein] synthase I: F0R74_06995; 3-oxoacyl-[acyl-carrier-protein] synthase II: fabF, F0R74_06980.
Step 26: 3-Oxohexadecanoyl-[acp] <=> (3R)-3-Hydroxypalmitoyl-[acyl-carrier protein]. (3R)-3-Hydroxypalmitoyl-[acyl-carrier protein] + NADP+ <=> 3-Oxohexadecanoyl-[acp] + NADPH + H+ (R04543, EC 1.1.1.100). Catalysed by 3-oxoacyl-[acyl-carrier protein] reductase: F0R74_03390, fabG.
Step 27: (3R)-3-Hydroxypalmitoyl-[acyl-carrier protein] <=> trans-Hexadec-2-enoyl-[acp]. (3R)-3-Hydroxypalmitoyl-[acyl-carrier protein] <=> trans-Hexadec-2-enoyl-[acp] + H2O (R04544, EC 4.2.1.59). Catalysed by 3-hydroxyacyl-[acyl-carrier-protein] dehydratase: fabZ, F0R74_07030.
Step 28: trans-Hexadec-2-enoyl-[acp] <=> Hexadecanoyl-[acp]. Hexadecanoyl-[acp] + NAD+ <=> trans-Hexadec-2-enoyl-[acp] + NADH + H+ (R04969, EC 1.3.1.9). Catalysed by enoyl-[acyl-carrier protein] reductase I: F0R74_04895. Alternatively: Hexadecanoyl-[acp] + NADP+ <=> trans-Hexadec-2-enoyl-[acp] + NADPH + H+ (R04970, EC 1.3.1.10). Catalysed by enoyl-[acyl-carrier protein] reductase I: F0R74_04895.

[Fatty acid biosynthesis, initiation (module M00082, complete in this genome)]
Step 1: Acetyl-CoA <=> Malonyl-CoA. ATP + Acetyl-CoA + HCO3- <=> ADP + Orthophosphate + Malonyl-CoA (R00742, EC 6.4.1.2). Catalysed by acetyl-CoA carboxylase, biotin carboxylase subunit: accC (F0R74_01205); acetyl-CoA carboxylase carboxyl transferase subunit alpha: F0R74_06445; acetyl-CoA carboxylase carboxyl transferase subunit beta: F0R74_09795; acetyl-CoA carboxylase biotin carboxyl carrier protein: accB (F0R74_01200).
Step 2: Malonyl-CoA => Malonyl-[acyl-carrier protein]. Malonyl-CoA + Acyl-carrier protein <=> CoA + Malonyl-[acyl-carrier protein] (R01626, EC 2.3.1.39). Catalysed by [acyl-carrier-protein] S-malonyltransferase: fabD (F0R74_05475).
Step 3: From the substrate of step 1: Acetyl-CoA => Acetyl-[acyl-carrier protein]. Reaction R01624. No gene is listed for this step.
Step 4: Acetyl-[acyl-carrier protein] + Malonyl-[acyl-carrier protein] => Acetoacetyl-[acp]. Reaction R04355 (F0R74_06995, fabF, F0R74_06980), as in step 1 of module M00083.
  Alternative to steps 3-4: Acetyl-CoA + Malonyl-[acyl-carrier protein] => Acetoacetyl-[acp]. Acetyl-CoA + Malonyl-[acyl-carrier protein] <=> Acetoacetyl-[acp] + CoA + CO2 (R10707, EC 2.3.1.180). Catalysed by 3-oxoacyl-[acyl-carrier-protein] synthase III: F0R74_05470.

[Further reactions]
  Hexadecanoic acid => Palmitoyl-CoA. ATP + Hexadecanoic acid + CoA <=> AMP + Palmitoyl-CoA + Diphosphate (R01280, EC 6.2.1.3). Catalysed by long-chain-fatty-acid---CoA ligase: F0R74_05145, F0R74_06110.
  Acyl-[acyl-carrier protein] + Malonyl-[acyl-carrier protein] => 3-Oxoacyl-[acyl-carrier protein]. Acyl-[acyl-carrier protein] + Malonyl-[acyl-carrier protein] <=> 3-Oxoacyl-[acyl-carrier protein] + CO2 + Acyl-carrier protein (R02768, EC 2.3.1.179, 2.3.1.41). Catalysed by 3-oxoacyl-[acyl-carrier-protein] synthase I: F0R74_06995; 3-oxoacyl-[acyl-carrier-protein] synthase II: fabF, F0R74_06980.
  3-Oxoacyl-[acyl-carrier protein] <=> (3R)-3-Hydroxyacyl-[acyl-carrier protein]. (3R)-3-Hydroxyacyl-[acyl-carrier protein] + NADP+ <=> 3-Oxoacyl-[acyl-carrier protein] + NADPH + H+ (R02767, EC 1.1.1.100). Catalysed by 3-oxoacyl-[acyl-carrier protein] reductase: F0R74_03390, fabG.
  (3R)-3-Hydroxyacyl-[acyl-carrier protein] <=> trans-2,3-Dehydroacyl-[acyl-carrier protein]. (3R)-3-Hydroxyacyl-[acyl-carrier protein] <=> trans-2,3-Dehydroacyl-[acyl-carrier protein] + H2O (R10208, EC 4.2.1.59). Catalysed by 3-hydroxyacyl-[acyl-carrier-protein] dehydratase: fabZ, F0R74_07030.
  trans-2,3-Dehydroacyl-[acyl-carrier protein] <=> Acyl-[acyl-carrier protein]. Acyl-[acyl-carrier protein] + NAD+ <=> trans-2,3-Dehydroacyl-[acyl-carrier protein] + NADH + H+ (R01403, EC 1.3.1.9). Catalysed by enoyl-[acyl-carrier protein] reductase I: F0R74_04895.
  trans-2,3-Dehydroacyl-[acyl-carrier protein] <=> Acyl-[acyl-carrier protein]. Acyl-[acyl-carrier protein] + NADP+ <=> trans-2,3-Dehydroacyl-[acyl-carrier protein] + NADPH + H+ (R01404, EC 1.3.1.10). Catalysed by enoyl-[acyl-carrier protein] reductase I: F0R74_04895.
  Hexadecanoyl-[acp] + Malonyl-[acyl-carrier protein] => 3-Oxostearoyl-[acp]. Hexadecanoyl-[acp] + Malonyl-[acyl-carrier protein] <=> 3-Oxostearoyl-[acp] + Acyl-carrier protein + CO2 (R07762, EC 2.3.1.179, 2.3.1.41). Catalysed by 3-oxoacyl-[acyl-carrier-protein] synthase I: F0R74_06995; 3-oxoacyl-[acyl-carrier-protein] synthase II: fabF, F0R74_06980.
  3-Oxostearoyl-[acp] <=> (3R)-3-Hydroxyoctadecanoyl-[acyl-carrier protein]. 3-Oxostearoyl-[acp] + NADPH + H+ <=> (3R)-3-Hydroxyoctadecanoyl-[acyl-carrier protein] + NADP+ (R07763, EC 1.1.1.100). Catalysed by 3-oxoacyl-[acyl-carrier protein] reductase: F0R74_03390, fabG.
  (3R)-3-Hydroxyoctadecanoyl-[acyl-carrier protein] <=> (2E)-Octadecenoyl-[acp]. (3R)-3-Hydroxyoctadecanoyl-[acyl-carrier protein] <=> (2E)-Octadecenoyl-[acp] + H2O (R07764, EC 2.3.1.-, 4.2.1.-). Catalysed by 3-hydroxyacyl-[acyl-carrier-protein] dehydratase: fabZ, F0R74_07030.
  (2E)-Octadecenoyl-[acp] <=> Octadecanoyl-[acyl-carrier protein]. (2E)-Octadecenoyl-[acp] + NADH + H+ <=> Octadecanoyl-[acyl-carrier protein] + NAD+ (R07765, EC 1.3.1.9). Catalysed by enoyl-[acyl-carrier protein] reductase I: F0R74_04895.
  Long-chain fatty acid => Long-chain acyl-CoA. ATP + Long-chain fatty acid + CoA <=> AMP + Diphosphate + Long-chain acyl-CoA (R00390, EC 6.2.1.3). Catalysed by long-chain-fatty-acid---CoA ligase: F0R74_05145, F0R74_06110.

[Modules complete in this genome]
  beta-Oxidation, acyl-CoA synthesis (M00086)
  Fatty acid biosynthesis, initiation (M00082)
  Fatty acid biosynthesis, elongation (M00083)
